Organism: Thauera phenylacetica B4P. Proteins placed by automatic annotation (unreviewed entries).

Sub-pathway: CoA from (R)-pantothenate
Step 1 of 5: pantothenate kinase (EC 2.7.1.33). Genes: coaX (C667_12853, N6ZX08)
  (R)-pantothenate + ATP = (R)-4'-phosphopantothenate + ADP + H(+) [RHEA:16373]
Step 3 of 5: phosphopantothenoylcysteine decarboxylase (EC 4.1.1.36); phosphopantothenate--cysteine ligase (CTP) (EC 6.3.2.5). Genes: coaBC (C667_06529, N6ZUB9)
  N-[(R)-4-phosphopantothenoyl]-L-cysteine + H(+) = (R)-4'-phosphopantetheine + CO2 [RHEA:16793]
  (R)-4'-phosphopantothenate + L-cysteine + CTP = N-[(R)-4-phosphopantothenoyl]-L-cysteine + CMP + diphosphate + H(+) [RHEA:19397]
Step 4 of 5: pantetheine-phosphate adenylyltransferase (EC 2.7.7.3). Genes: coaD (C667_20604, N6ZLB5)
  (R)-4'-phosphopantetheine + ATP + H(+) = 3'-dephospho-CoA + diphosphate [RHEA:19801]
Step 5 of 5: dephospho-CoA kinase (EC 2.7.1.24). Genes: coaE (C667_20969, N6ZL56)
  3'-dephospho-CoA + ATP = ADP + CoA + H(+) [RHEA:18245]

Pathway: coenzyme A biosynthesis (cofactor biosynthesis) in Thauera phenylacetica B4P.
